FAD biosynthesis in Pedobacter psychroterrae

Class: Cofactor biosynthesis. Proteins placed by automatic annotation (unreviewed entries).

Sub-pathway: FAD from FMN
Step 1 of 1: FAD synthase (EC 2.7.7.2); riboflavin kinase (EC 2.7.1.26). Genes: EZ437_19235 (A0A4R0NGW9)
  FMN + ATP + H(+) = FAD + diphosphate [RHEA:17237]
  riboflavin + ATP = FMN + ADP + H(+) [RHEA:14357]
